# neurodevelopmental disorder with seizures and gingival overgrowth

Organism: Mus musculus
Source: Rat Genome Database disease ontology annotations
Evidence codes: ISO sequence orthology

A syndrome characterized by a variable phenotype primarily including seizures, gingival overgrowth, a prominent mandible or cherubism, and mental deterioration that has material basis in homozygous or compound heterozygous mutation in the TBC1D2B gene on chromosome 15q24. Other more variable features include coarse facial features, optic atrophy, sensorineural hearing loss, ataxia, hypotonia, delayed development or developmental regression, cerebellar or cerebral atrophy, and enlarged brain ventricles.

Genes annotated directly (1):
- Tbc1d2b (TBC1 domain family, member 2B): ISO from OMIM; ISO from ClinVar PMID:25741868

Identifier: DOID:0070651
Synonyms: NEDSGO
Parent terms: is a autosomal recessive disease; is a epilepsy; is a syndrome; is a gingival overgrowth; is a Neurodevelopmental Disorders
